Sulfate assimilation in Cavenderia fasciculata

Class: Sulfur metabolism. Proteins placed by automatic annotation (unreviewed entries).

Member: adenylyl-sulfate kinase (EC 2.7.1.25). Genes: DFA_07494 (F4PWK6)
  adenosine 5'-phosphosulfate + ATP = 3'-phosphoadenylyl sulfate + ADP + H(+) [RHEA:24152]
